# Caprolactam degradation - Yinghuangia sp. ASG 101
KEGG pathway yia00930
Organism: Yinghuangia sp. ASG 101 (Prokaryotes > Bacteria > Actinomycetota > Yinghuangia)
Projected from a reference pathway through KEGG orthologs, so not all of it need apply to this organism.
Class: Metabolism > Xenobiotics biodegradation and metabolism

Reactions:
Cyclohexanone => epsilon-Caprolactone. Cyclohexanone + Oxygen + NADPH + H+ <=> epsilon-Caprolactone + NADP+ + H2O (R02231, EC 1.14.13.22). Catalysed by cyclohexanone monooxygenase: LO772_10810.
Adipate semialdehyde => Adipate. Adipate semialdehyde + NADP+ + H2O <=> Adipate + NADPH + H+ (R05099, EC 1.2.1.4). Catalysed by NADP-dependent aldehyde dehydrogenase: LO772_29230.
Adipyl-CoA => 5-Carboxy-2-pentenoyl-CoA. Adipyl-CoA + FAD <=> 5-Carboxy-2-pentenoyl-CoA + FADH2 (R06943, EC 1.3.99.-). Catalysed by acyl-CoA dehydrogenase: LO772_02680, LO772_33370.
5-Carboxy-2-pentenoyl-CoA => (3S)-3-Hydroxyadipyl-CoA. 5-Carboxy-2-pentenoyl-CoA + H2O <=> (3S)-3-Hydroxyadipyl-CoA (R06942, EC 4.2.1.17). Catalysed by enoyl-CoA hydratase: LO772_02170, LO772_03820, LO772_04445, LO772_11765, LO772_33955.
